Glyoxylate and dicarboxylate metabolism - Anser cygnoides (swan goose)
KEGG pathway acyg00630
Organism: Anser cygnoides (swan goose) (Eukaryotes > Animals > Birds > Anseriformes)
Derived from the reference map by orthology, which does not show that the pathway is active here.
Class: Metabolism > Carbohydrate metabolism

## Propanoyl-CoA metabolism, propanoyl-CoA => succinyl-CoA (module M00741, complete in this genome)
1. Propanoyl-CoA => (S)-Methylmalonyl-CoA. ATP + Propanoyl-CoA + HCO3- <=> ADP + Orthophosphate + (S)-Methylmalonyl-CoA (R01859, EC 6.4.1.3). Catalysed by propionyl-CoA carboxylase alpha subunit: PCCA (106031812); propionyl-CoA carboxylase beta subunit: PCCB (106039206).
2. (S)-Methylmalonyl-CoA => (R)-Methylmalonyl-CoA. (R)-Methylmalonyl-CoA <=> (S)-Methylmalonyl-CoA (R02765, EC 5.1.99.1). Catalysed by methylmalonyl-CoA/ethylmalonyl-CoA epimerase: MCEE (106033721).
3. (R)-Methylmalonyl-CoA <=> Succinyl-CoA (R00833, EC 5.4.99.2). Catalysed by methylmalonyl-CoA mutase: MMUT (106038189).

## Photorespiration (module M00532, partly present)
1. D-Ribulose 1,5-bisphosphate => 2-Phosphoglycolate + 3-Phospho-D-glycerate. Reaction R03140. No gene is listed for this step.
2. 2-Phosphoglycolate => Glycolate. 2-Phosphoglycolate + H2O <=> Glycolate + Orthophosphate (R01334, EC 3.1.3.18). Catalysed by phosphoglycolate phosphatase: PGP (136786453).
3. Glycolate + Oxygen <=> Glyoxylate + Hydrogen peroxide (R00475, EC 1.1.3.15). Catalysed by (S)-2-hydroxy-acid oxidase: HAO1 (106036651), HAO2 (106045742).
4. Hydrogen peroxide => Oxygen. 2 Hydrogen peroxide <=> Oxygen + 2 H2O (R00009, EC 1.11.1.6). Catalysed by catalase: CAT (106044500).
5. From the product of step 3: Glyoxylate + L-Glutamate => 2-Oxoglutarate + Glycine. Glycine + 2-Oxoglutarate <=> Glyoxylate + L-Glutamate (R00372, EC 2.6.1.44). Catalysed by alanine-glyoxylate transaminase / (R)-3-amino-2-methylpropionate-pyruvate transaminase: AGXT2 (106036349); alanine-glyoxylate transaminase / serine-glyoxylate transaminase / serine-pyruvate transaminase: AGXT (106039153).
- Alternative to step 5: Glyoxylate => Glycine. L-Alanine + Glyoxylate <=> Pyruvate + Glycine (R00369, EC 2.6.1.44). Catalysed by alanine-glyoxylate transaminase / (R)-3-amino-2-methylpropionate-pyruvate transaminase: AGXT2; alanine-glyoxylate transaminase / serine-glyoxylate transaminase / serine-pyruvate transaminase: AGXT.
6. Glycine => L-Serine. 5,10-Methylenetetrahydrofolate + Glycine + H2O <=> Tetrahydrofolate + L-Serine (R00945, EC 2.1.2.1). Catalysed by glycine hydroxymethyltransferase: SHMT1 (106032115), SHMT2 (106049013).
7. L-Serine + Glyoxylate <=> Hydroxypyruvate + Glycine (R00588, EC 2.6.1.45). Catalysed by alanine-glyoxylate transaminase / serine-glyoxylate transaminase / serine-pyruvate transaminase: AGXT.
8. Hydroxypyruvate => D-Glycerate. D-Glycerate + NAD+ <=> Hydroxypyruvate + NADH + H+ (R01388, EC 1.1.1.81). Catalysed by glyoxylate/hydroxypyruvate reductase: GRHPR (106048866). Alternatively: D-Glycerate + NADP+ <=> Hydroxypyruvate + NADPH + H+ (R01392, EC 1.1.1.79, 1.1.1.81). Catalysed by glyoxylate/hydroxypyruvate reductase: GRHPR.
9. D-Glycerate => 3-Phospho-D-glycerate. Reaction R01514. No gene is listed for this step.
10. From the product of step 7: Glycine => Ammonia. Glycine + Tetrahydrofolate + NAD+ <=> 5,10-Methylenetetrahydrofolate + Ammonia + CO2 + NADH + H+ (R01221, EC 1.4.1.27). Catalysed by glycine cleavage system P protein (glycine dehydrogenase): GLDC (106046374); dihydrolipoyl dehydrogenase: DLD (106042015); glycine cleavage system T protein (aminomethyltransferase): AMT (125181032); glycine cleavage system H protein: GCSH (106033164).

## Glyoxylate cycle (module M00012, partly present)
1. Acetyl-CoA + Oxaloacetate <=> Citrate. Citrate + CoA <=> Acetyl-CoA + H2O + Oxaloacetate (R00351, EC 2.3.3.1). Catalysed by citrate synthase: CS (106049015).
2. Citrate <=> cis-Aconitate. Citrate <=> cis-Aconitate + H2O (R01325, EC 4.2.1.3). Catalysed by aconitate hydratase: ACO1 (106040221), ACO2 (106046333).
3. cis-Aconitate <=> Isocitrate. Isocitrate <=> cis-Aconitate + H2O (R01900, EC 4.2.1.3). Catalysed by aconitate hydratase: ACO1, ACO2.
4. Isocitrate => Glyoxylate. Reaction R00479. No gene is listed for this step.
5. Acetyl-CoA + Glyoxylate => (S)-Malate. Reaction R00472 or R00473 then R10612. No gene is listed for this step.
6. (S)-Malate <=> Oxaloacetate. (S)-Malate + NAD+ <=> Oxaloacetate + NADH + H+ (R00342, EC 1.1.1.37). Catalysed by malate dehydrogenase: MDH1 (106045616); malate dehydrogenase: MDH2 (106041498).

## Further reactions
- Acetyl-CoA => Acetoacetyl-CoA. 2 Acetyl-CoA <=> CoA + Acetoacetyl-CoA (R00238, EC 2.3.1.9). Catalysed by acetyl-CoA C-acetyltransferase: ACAT2 (106039538), ACAT1 (106047545).
- (2S)-Ethylmalonyl-CoA <=> (2R)-Ethylmalonyl-CoA (R09979, EC 5.1.99.1). Catalysed by methylmalonyl-CoA/ethylmalonyl-CoA epimerase: MCEE.
- Glycolate <=> Glyoxylate. Glycolate + NADP+ <=> Glyoxylate + NADPH + H+ (R00465, EC 1.1.1.79). Catalysed by glyoxylate/hydroxypyruvate reductase: GRHPR.
- L-Glutamate => L-Glutamine. ATP + L-Glutamate + Ammonia <=> ADP + Orthophosphate + L-Glutamine (R00253, EC 6.3.1.2). Catalysed by glutamine synthetase: 106037044, GLUL (106047794).
- Hydroxypyruvate <=> 2-Hydroxy-3-oxopropanoate (R01394, EC 5.3.1.22). Catalysed by hydroxypyruvate isomerase: HYI (106034016).
- D-Glycerate => 2-Phospho-D-glycerate. D-Glycerate + ATP <=> 2-Phospho-D-glycerate + ADP (R08572, EC 2.7.1.165). Catalysed by glycerate 2-kinase: GLYCTK (106042850).
- Acetate => Acetyl-CoA. ATP + Acetate + CoA <=> AMP + Diphosphate + Acetyl-CoA (R00235, EC 6.2.1.1). Catalysed by acetyl-CoA synthetase: ACSS1 (106044741), ACSS2 (106047758).
- N-Formylderivatives => Formate. L-Formylkynurenine + H2O <=> Formate + L-Kynurenine (R01959, EC 3.5.1.9). Catalysed by arylformamidase: AFMID (106046751).

## Modules complete in this genome
- Propanoyl-CoA metabolism, propanoyl-CoA => succinyl-CoA (M00741)
- Glycine cleavage system (M00621)
